Pathway: Starch and sucrose metabolism - Onychostoma macrolepis
KEGG pathway omc00500
Organism: Onychostoma macrolepis (Eukaryotes > Animals > Fishes > Cypriniformes)
The steps and any description are KEGG's general ones. This genome's genes are matched to them by orthology.
Class: Metabolism > Carbohydrate metabolism

Glycogen biosynthesis, glucose-1P => glycogen/starch (module M00854, complete in this genome)
Step 1: D-Glucose 1-phosphate => UDP-glucose. UTP + D-Glucose 1-phosphate <=> Diphosphate + UDP-glucose (R00289, EC 2.7.7.9). Catalysed by UTP--glucose-1-phosphate uridylyltransferase: ugp2b (131522770), ugp2a (131540383).
Step 2: UDP-glucose => Amylose. UDP-glucose + Amylose <=> UDP + Amylose (R00292, EC 2.4.1.11). Catalysed by glycogen synthase: gys1 (131536398), gys2 (131539166); glycogenin: gyg1b (131532943), gyg2 (131536731), gyg1a (131522170).
Step 3: From the substrate of step 1: D-Glucose 1-phosphate => ADP-glucose. Reaction R00948. No gene is listed for this step.
Step 4: ADP-glucose => Amylose. Reaction R02421. No gene is listed for this step.
Step 5: Amylose <=> Starch (R02110, EC 2.4.1.18). Catalysed by 1,4-alpha-glucan branching enzyme: gbe1a (131548741), gbe1b (131520701).

Glycogen degradation, glycogen => glucose-6P (module M00855, complete in this genome)
Step 1: Starch => D-Glucose 1-phosphate. Starch + Orthophosphate <=> Amylose + D-Glucose 1-phosphate (R02111, EC 2.4.1.1). Catalysed by glycogen phosphorylase: pygb (131522932), pygmb (131544549), pygl (131552785), pygma (131529468); glycogen debranching enzyme: agla (131531982), 131533240.
Step 2: D-Glucose 1-phosphate <=> D-Glucose 6-phosphate (R08639, EC 5.4.2.2). Catalysed by phosphoglucomutase: pgm1 (131543053), 131554007.

Further reactions
* D-Glucose => D-Glucose 6-phosphate. ATP + D-Glucose <=> ADP + D-Glucose 6-phosphate (R00299, EC 2.7.1.1). Catalysed by hexokinase: hk2 (131540510), hkdc1 (131552290), hk1 (131552291).
* D-Glucose 6-phosphate => D-Glucose. D-Glucose 6-phosphate + H2O <=> D-Glucose + Orthophosphate (R00303, EC 3.1.3.9). Catalysed by glucose-6-phosphatase: g6pc3 (131550629), g6pc1a.1 (131550656), g6pc1a.2 (131550658), g6pc1b (131537055).
* alpha,alpha-Trehalose => D-Glucose. alpha,alpha-Trehalose + H2O <=> 2 D-Glucose (R00010, EC 3.2.1.28). Catalysed by alpha,alpha-trehalase: treh (131524163).
* D-Glucose 6-phosphate <=> D-Fructose 6-phosphate (R00771, EC 5.3.1.9). Catalysed by glucose-6-phosphate isomerase: gpib (131524940), gpia (131534308).
* D-Glucose 1-phosphate => alpha-D-Glucose 1,6-bisphosphate. 3-Phospho-D-glyceroyl phosphate + D-Glucose 1-phosphate <=> 3-Phospho-D-glycerate + alpha-D-Glucose 1,6-bisphosphate (R01660, EC 2.7.1.106). Catalysed by glucose-1,6-bisphosphate synthase: pgm2l1 (131554273).
* Cellobiose => D-Glucose. Cellobiose + H2O <=> 2 D-Glucose (R00306, EC 3.2.1.21). Catalysed by beta-glucosidase: gba3 (131544937).
* Cellodextrin => Cellobiose + D-Glucose. Cellodextrin + (n-2) H2O <=> (n-2) D-Glucose + Cellobiose (R02887, EC 3.2.1.21). Catalysed by beta-glucosidase: gba3.
* Starch => D-Glucose. Starch + H2O <=> D-Glucose + Starch (R01790, EC 3.2.1.3). Catalysed by maltase-glucoamylase: si (131524618), 131525614.
* Starch <=> Dextrin + Maltose (R02112, EC 3.2.1.1). Catalysed by alpha-amylase: amy2al1 (131523095), amy2al2 (131523650), 131524330, amy2a (131524431).
* Maltose => D-Glucose. Maltose + H2O <=> 2 D-Glucose (R00028, EC 3.2.1.20). Catalysed by maltase-glucoamylase: si, 131525614; lysosomal alpha-glucosidase: gaa (131536864), gaa2 (131545532); neutral alpha-glucosidase C: ganc (131523715).
* Dextrin => D-Glucose. Dextrin + H2O <=> D-Glucose + Dextrin (R01791, EC 3.2.1.3). Catalysed by maltase-glucoamylase: si, 131525614.
* Maltodextrin => Maltose. Maltodextrin + H2O <=> Maltose (R11262, EC 3.2.1.1). Catalysed by alpha-amylase: amy2al1, amy2al2, 131524330, amy2a.
* UDP-glucose => D-Glucose 1-phosphate. UDP-glucose + H2O <=> UMP + D-Glucose 1-phosphate (R00287, EC 3.6.1.9). Catalysed by ectonucleotide pyrophosphatase/phosphodiesterase family member 1/3: 131526080, enpp1 (131527020).
* Sucrose => D-Glucose + D-Fructose. Sucrose + H2O <=> D-Fructose + D-Glucose (R00801, EC 3.2.1.20). Catalysed by maltase-glucoamylase: si, 131525614; lysosomal alpha-glucosidase: gaa, gaa2; neutral alpha-glucosidase C: ganc.
* D-Fructose => D-Fructose 6-phosphate. ATP + D-Fructose <=> ADP + D-Fructose 6-phosphate (R00760, EC 2.7.1.1). Catalysed by hexokinase: hk2, hkdc1, hk1.
* beta-D-Glucoside => D-Glucose. beta-D-Glucoside + H2O <=> D-Glucose + ROH (R03527, EC 3.2.1.21). Catalysed by beta-glucosidase: gba3.

Other genes on the map
* pgm2 (131550589): phosphoglucomutase-2 [K15779; EC 5.4.2.2, 5.4.2.7]

Compounds on the reference map, across all species
UDP-glucose; D-Glucose; D-Fructose 6-phosphate; Sucrose; D-Glucose 6-phosphate; D-Fructose; D-Glucose 1-phosphate; Cellobiose; Maltose; Isomaltose; Starch; Dextran; GDP-glucose; ADP-glucose; CDP-glucose; beta-D-Glucose 1-phosphate; alpha,alpha'-Trehalose 6-phosphate; Amylose; Dextrin; Cellulose; beta-D-Glucoside; 1,3-beta-D-Glucan; Cyclomaltodextrin; alpha,alpha-Trehalose; alpha-D-Glucose 1,6-bisphosphate; Levanbiose; Cellodextrin; Maltodextrin; Sucrose 6'-phosphate; Maltose 6'-phosphate; (2,1-beta-D-Fructosyl)n; 6-Phospho-beta-D-glucosyl-(1,4)-D-glucose; 3-Ketosucrose; Levan; 1-alpha-D-[(1->4)-alpha-D-Glucosyl](n-1)-alpha-D-glucopyranoside; Sucrose 6-phosphate; alpha-Maltose 1-phosphate

Modules complete in this genome
* Glycogen degradation, glycogen => glucose-6P (M00855)
* Glycogen biosynthesis, glucose-1P => glycogen/starch (M00854)

Related pathways
* Glycolysis / Gluconeogenesis; Amino sugar and nucleotide sugar metabolism
